7,8-dihydroneopterin triphosphate biosynthesis in Streptomyces phyllanthi

Class: Cofactor biosynthesis. Proteins placed by automatic annotation (unreviewed entries).

Sub-pathway: 7,8-dihydroneopterin triphosphate from GTP
Step 1 of 1: GTP cyclohydrolase I (EC 3.5.4.16). Genes: folE (FNH04_27340, A0A5N8W7N3), folE (FNH04_33710, A0A5N8WC19)
  GTP + H2O = 7,8-dihydroneopterin 3'-triphosphate + formate + H(+) [RHEA:17473]
